Tetrahydrofolate interconversion in Aerococcus suis

Class: One-carbon metabolism. Proteins placed by automatic annotation (unreviewed entries).

Member: formate--tetrahydrofolate ligase (EC 6.3.4.3). Genes: fhs (SAMN04487984_0994, A0A1W1YXD5)
  (6S)-5,6,7,8-tetrahydrofolate + formate + ATP = (6R)-10-formyltetrahydrofolate + ADP + phosphate [RHEA:20221]
Member: methenyltetrahydrofolate cyclohydrolase (EC 3.5.4.9); methylenetetrahydrofolate dehydrogenase (NADP(+)) (EC 1.5.1.5). Genes: folD (SAMN04487984_0016, A0A1W1Y1L8)
  (6R)-5,10-methenyltetrahydrofolate + H2O = (6R)-10-formyltetrahydrofolate + H(+) [RHEA:23700]
  (6R)-5,10-methylene-5,6,7,8-tetrahydrofolate + NADP(+) = (6R)-5,10-methenyltetrahydrofolate + NADPH [RHEA:22812]
